Organism: Helicobacter cholecystus. Proteins placed by automatic annotation (unreviewed entries).

Sub-pathway: ADP-L-glycero-beta-D-manno-heptose from D-glycero-beta-D-manno-heptose 7-phosphate
Step 3 of 4: D-glycero-beta-D-manno-heptose 1-phosphate adenylyltransferase (EC 2.7.7.70); D-glycero-beta-D-manno-heptose-7-phosphate kinase (EC 2.7.1.167). Genes: hldE (CQA62_03470, A0A3D8IW09)
  D-glycero-beta-D-manno-heptose 1-phosphate + ATP + H(+) = ADP-D-glycero-beta-D-manno-heptose + diphosphate [RHEA:27465]
  D-glycero-beta-D-manno-heptose 7-phosphate + ATP = D-glycero-beta-D-manno-heptose 1,7-bisphosphate + ADP + H(+) [RHEA:27473]

Pathway: ADP-L-glycero-beta-D-manno-heptose biosynthesis (nucleotide-sugar biosynthesis) in Helicobacter cholecystus.
